A KEGG organism pathway
Organism: Paenibacillus urinalis (Prokaryotes > Bacteria > Bacilli > Paenibacillus)
Derived from the reference map by orthology, which does not show that the pathway is active here.

Reactions
- L-Asparagine => L-Aspartate. L-Asparagine + H2O <=> L-Aspartate + Ammonia (R00485, EC 3.5.1.1). Catalysed by L-asparaginase: PUW25_08655.
- 3-Cyano-L-alanine => gamma-Glutamyl-beta-cyanoalanine. 3-Cyano-L-alanine + L-Glutamate <=> gamma-Glutamyl-beta-cyanoalanine + H2O (R03970, EC 2.3.2.2). Catalysed by gamma-glutamyltranspeptidase / glutathione hydrolase: PUW25_02795, ggt (PUW25_15690).
- 3-Aminopropiononitrile => gamma-Glutamyl-beta-aminopropiononitrile. 3-Aminopropiononitrile + L-Glutamate <=> gamma-Glutamyl-beta-aminopropiononitrile + H2O (R03971, EC 2.3.2.2). Catalysed by gamma-glutamyltranspeptidase / glutathione hydrolase: PUW25_02795, ggt.
- Dhurrin => (S)-4-Hydroxymandelonitrile. Dhurrin + H2O <=> (S)-4-Hydroxymandelonitrile + beta-D-Glucose (R10035, EC 3.2.1.21). Catalysed by beta-glucosidase: PUW25_01090, PUW25_04625, PUW25_24995; beta-glucosidase: PUW25_21665.
- Glycine <=> L-Serine. 5,10-Methylenetetrahydrofolate + Glycine + H2O <=> Tetrahydrofolate + L-Serine (R00945, EC 2.1.2.1). Catalysed by glycine hydroxymethyltransferase: PUW25_03015, PUW25_22910.
- Prunasin => Mandelonitrile. Prunasin + H2O <=> Mandelonitrile + D-Glucose (R02558, EC 3.2.1.21). Catalysed by beta-glucosidase: PUW25_01090, PUW25_04625, PUW25_24995; beta-glucosidase: PUW25_21665.
- Amygdalin => Prunasin. Prunasin + D-Glucose <=> Amygdalin + H2O (R02985, EC 3.2.1.21). Catalysed by beta-glucosidase: PUW25_01090, PUW25_04625, PUW25_24995; beta-glucosidase: PUW25_21665.
- Lotaustralin => (2R)-2-Hydroxy-2-methylbutanenitrile. Lotaustralin + H2O <=> (2R)-2-Hydroxy-2-methylbutanenitrile + beta-D-Glucose (R10039, EC 3.2.1.21). Catalysed by beta-glucosidase: PUW25_01090, PUW25_04625, PUW25_24995; beta-glucosidase: PUW25_21665.
- Linamarin => Acetone cyanohydrin. Linamarin + H2O <=> Acetone cyanohydrin + beta-D-Glucose (R10040, EC 3.2.1.21). Catalysed by beta-glucosidase: PUW25_01090, PUW25_04625, PUW25_24995; beta-glucosidase: PUW25_21665.

This pathway is Cyanoamino acid metabolism - Paenibacillus urinalis.
KEGG pathway pui00460
Class: Metabolism > Metabolism of other amino acids
